EMBL GEMs Aeromonas molluscorum 848: Transport, Inner Membrane (part 1 of 2)
Organism: Aeromonas molluscorum 848
215 reactions and 134 genes.
The model file names no subsystems; reactions are grouped by the subsystem or pathway that their identifiers have in BiGG, VMH, KEGG or MetaCyc, so a group may be only a fragment of its pathway.

1. 1,2 diacylglycerol transport via flipping (periplasm to cytoplasm, n-C14:1)
   1,2-Diacyl-sn-glycerol (ditetradec-7-enoyl, n-C14:1) [periplasm] → 1,2-Diacyl-sn-glycerol (ditetradec-7-enoyl, n-C14:1) [cytosol]

2. 1,2 diacylglycerol transport via flipping (periplasm to cytoplasm, n-C16:1)
   1,2-Diacyl-sn-glycerol (dihexadec-9-enoyl, n-C16:1) [periplasm] → 1,2-Diacyl-sn-glycerol (dihexadec-9-enoyl, n-C16:1) [cytosol]

3. 1,2 diacylglycerol transport via flipping (periplasm to cytoplasm, n-C18:1)
   1,2-Diacyl-sn-glycerol (dioctadec-11-enoyl, n-C18:1) [periplasm] → 1,2-Diacyl-sn-glycerol (dioctadec-11-enoyl, n-C18:1) [cytosol]

4. (R)-Propane-1,2-diol facilitated transport (periplasm)
   (R)-Propane-1,2-diol [periplasm] ⇌ (R)-Propane-1,2-diol [cytosol]

5. (S)-Propane-1,2-diol facilitated transport (periplasm)
   (S)-Propane-1,2-diol [periplasm] ⇌ (S)-Propane-1,2-diol [cytosol]
   Genes: WP_005901753.1

6. 1,4-alpha-D-glucan transport via ABC system (periplasm)
   ATP [cytosol] + H2O [cytosol] + 1,4-alpha-D-glucan [periplasm] → 1,4-alpha-D-glucan [cytosol] + ADP [cytosol] + H+ [cytosol] + Phosphate [cytosol]
   Genes: WP_005901626.1 and WP_005903629.1 and WP_005903630.1 and WP_005903631.1

7. 2-Acyl-sn-glycero-3-phosphatidate (n-C16:1) transporter via facilitated diffusion (periplasm)
   2-hexadec-9-enoyl-sn-glycerol 3-phosphate [periplasm] → 2-hexadec-9-enoyl-sn-glycerol 3-phosphate [cytosol]

8. 2-Acyl-sn-glycero-3-phosphoethanolamine (n-C12:0) transporter via facilitated diffusion (periplasm)
   2-Acyl-sn-glycero-3-phosphoethanolamine (n-C12:0) [periplasm] → 2-Acyl-sn-glycero-3-phosphoethanolamine (n-C12:0) [cytosol]

9. 2-Acyl-sn-glycero-3-phosphoethanolamine (n-C14:0) transporter via facilitated diffusion (periplasm)
   2-Acyl-sn-glycero-3-phosphoethanolamine (n-C14:0) [periplasm] → 2-Acyl-sn-glycero-3-phosphoethanolamine (n-C14:0) [cytosol]

10. 2-Acyl-sn-glycero-3-phosphoethanolamine (n-C14:1) transporter via facilitated diffusion (periplasm)
   2-Acyl-sn-glycero-3-phosphoethanolamine (n-C14:1) [periplasm] → 2-Acyl-sn-glycero-3-phosphoethanolamine (n-C14:1) [cytosol]

11. 2-Acyl-sn-glycero-3-phosphoethanolamine (n-C16:1) transporter via facilitated diffusion (periplasm)
   2-Acyl-sn-glycero-3-phosphoethanolamine (n-C16:1) [periplasm] → 2-Acyl-sn-glycero-3-phosphoethanolamine (n-C16:1) [cytosol]

12. 2-Acyl-sn-glycero-3-phosphoethanolamine (n-C18:1) transporter via facilitated diffusion (periplasm)
   2-Acyl-sn-glycero-3-phosphoethanolamine (n-C18:1) [periplasm] → 2-Acyl-sn-glycero-3-phosphoethanolamine (n-C18:1) [cytosol]

13. 2-Acyl-sn-glycero-3-phosphoglycerol (n-C12:0) transporter via facilitated diffusion (periplasm)
   2-Acyl-sn-glycero-3-phosphoglycerol (n-C12:0) [periplasm] → 2-Acyl-sn-glycero-3-phosphoglycerol (n-C12:0) [cytosol]

14. 2-Acyl-sn-glycero-3-phosphoglycerol (n-C14:0) transporter via facilitated diffusion (periplasm)
   2-Acyl-sn-glycero-3-phosphoglycerol (n-C14:0) [periplasm] → 2-Acyl-sn-glycero-3-phosphoglycerol (n-C14:0) [cytosol]

15. 2-Acyl-sn-glycero-3-phosphoglycerol (n-C14:1) transporter via facilitated diffusion (periplasm)
   2-Acyl-sn-glycero-3-phosphoglycerol (n-C14:1) [periplasm] → 2-Acyl-sn-glycero-3-phosphoglycerol (n-C14:1) [cytosol]

16. 2-Acyl-sn-glycero-3-phosphoglycerol (n-C16:0) transporter via facilitated diffusion (periplasm)
   2-Acyl-sn-glycero-3-phosphoglycerol (n-C16:0) [periplasm] → 2-Acyl-sn-glycero-3-phosphoglycerol (n-C16:0) [cytosol]

17. 2-Acyl-sn-glycero-3-phosphoglycerol (n-C16:1) transporter via facilitated diffusion (periplasm)
   2-Acyl-sn-glycero-3-phosphoglycerol (n-C16:1) [periplasm] → 2-Acyl-sn-glycero-3-phosphoglycerol (n-C16:1) [cytosol]

18. 2-Acyl-sn-glycero-3-phosphoglycerol (n-C18:0) transporter via facilitated diffusion (periplasm)
   2-Acyl-sn-glycero-3-phosphoglycerol (n-C18:0) [periplasm] → 2-Acyl-sn-glycero-3-phosphoglycerol (n-C18:0) [cytosol]

19. 2-Acyl-sn-glycero-3-phosphoglycerol (n-C18:1) transporter via facilitated diffusion (periplasm)
   2-Acyl-sn-glycero-3-phosphoglycerol (n-C18:1) [periplasm] → 2-Acyl-sn-glycero-3-phosphoglycerol (n-C18:1) [cytosol]

20. 3-hydroxypropionate transport via proton symport (periplasm)
   3-Hydroxypropanoate [cytosol] + H+ [cytosol] → 3-Hydroxypropanoate [periplasm] + H+ [periplasm]

21. 4 hydroxyphenylacetate transport in via proton symport periplasm
   H+ [periplasm] + 4-Hydroxyphenylacetate [periplasm] → H+ [cytosol] + 4-Hydroxyphenylacetate [cytosol]
   Genes: WP_005892745.1

22. Acetaldehyde reversible transport (periplasm)
   Acetaldehyde [periplasm] ⇌ Acetaldehyde [cytosol]
   Genes: none (spontaneous)

23. N-Acetyl-D-glucosamine transport via PEP:Pyr PTS  (periplasm)
   Phosphoenolpyruvate [cytosol] + N-Acetyl-D-glucosamine [periplasm] → N-Acetyl-D-glucosamine 6-phosphate [cytosol] + Pyruvate [cytosol]
   Genes: (WP_005303128.1 and WP_005894835.1) or (WP_005303128.1 and WP_005892031.1 and WP_005906805.1) or (WP_005303128.1 and WP_005892031.1 and WP_005906805.1 and WP_005906808.1)

24. Pyruvate reversible transport via proton symport (periplasm)
   H+ [periplasm] + Pyruvate [periplasm] ⇌ H+ [cytosol] + Pyruvate [cytosol]
   Genes: WP_005910667.1

25. O-Acetyl-L-serine export via facilitated transport
   O-Acetyl-L-serine [cytosol] → O-Acetyl-L-serine [periplasm]
   Genes: WP_005908303.1 or WP_005908469.1

26. Acetate reversible transport via proton symport (periplasm)
   Acetate [periplasm] + H+ [periplasm] ⇌ Acetate [cytosol] + H+ [cytosol]
   Genes: WP_005910667.1 or WP_051106590.1

27. Na+/Acetate symport (periplasm)
   Acetate [periplasm] + Sodium [periplasm] ⇌ Acetate [cytosol] + Sodium [cytosol]
   Genes: WP_005910667.1

28. Adenine transport via proton symport (reversible) (periplasm)
   Adenine [periplasm] + H+ [periplasm] ⇌ Adenine [cytosol] + H+ [cytosol]
   Genes: WP_005893766.1 or WP_005907961.1

29. L-alanine transport via ABC system (periplasm)
   ATP [cytosol] + H2O [cytosol] + L-Alanine [periplasm] → ADP [cytosol] + L-Alanine [cytosol] + H+ [cytosol] + Phosphate [cytosol]
   Genes: WP_005897969.1 and WP_005897971.1 and WP_005897973.1 and WP_005897975.1 and WP_005897977.1

30. D-alanyl-D-alanine (DalaDala) transport via ABC system (periplasm)
   ATP [cytosol] + H2O [cytosol] + D-Alanyl-D-alanine [periplasm] → ADP [cytosol] + D-Alanyl-D-alanine [cytosol] + H+ [cytosol] + Phosphate [cytosol]
   Genes: WP_005892542.1 and WP_005892544.1 and WP_005911941.1 and WP_005911944.1 and WP_005914371.1

31. L-alanine transport in via sodium symport (periplasm)
   L-Alanine [periplasm] + Sodium [periplasm] → L-Alanine [cytosol] + Sodium [cytosol]
   Genes: WP_005907861.1

32. Arbutin transport via PEP:Pyr PTS (periplasm)
   Phosphoenolpyruvate [cytosol] + Arbutin [periplasm] → Arbutin 6-phosphate [cytosol] + Pyruvate [cytosol]

33. Arsenite transporter via sodium antiport (periplasm)
   Arsenite [cytosol] + Sodium [periplasm] → Sodium [cytosol] + Arsenite [periplasm]
   Genes: WP_005902837.1

34. L-aspartate transport via ABC system (periplasm), EC 3.6.3.21
   ATP [cytosol] + H2O [cytosol] + L-Aspartate [periplasm] → ADP [cytosol] + L-Aspartate [cytosol] + H+ [cytosol] + Phosphate [cytosol]
   Genes: WP_005897150.1 and WP_005897152.1 and WP_005897156.1 and WP_005897158.1

35. Aspartate transport via proton symport (2 H) (periplasm)
   L-Aspartate [periplasm] + 2 H+ [periplasm] → L-Aspartate [cytosol] + 2 H+ [cytosol]
   Genes: WP_051106590.1

36. L-asparate transport via proton symport (3 H) (periplasm)
   L-Aspartate [periplasm] + 3 H+ [periplasm] → L-Aspartate [cytosol] + 3 H+ [cytosol]
   Genes: WP_005894350.1 or WP_005901657.1

37. L-aspartate transport in via proton symport (periplasm)
   L-Aspartate [periplasm] + H+ [periplasm] → L-Aspartate [cytosol] + H+ [cytosol]
   Genes: WP_051106590.1

38. Butyrate transport via proton symport, reversible (periplasm)
   Butyrate (n-C4:0) [periplasm] + H+ [periplasm] ⇌ Butyrate (n-C4:0) [cytosol] + H+ [cytosol]
   Genes: WP_005910667.1

39. Butyrate transport via sodium symport (periplasm)
   Butyrate (n-C4:0) [periplasm] + Sodium [periplasm] → Butyrate (n-C4:0) [cytosol] + Sodium [cytosol]
   Genes: WP_005910667.1

40. Benzoate transport in via proton symport (periplasm)
   H+ [periplasm] + Benzoate [periplasm] → H+ [cytosol] + Benzoate [cytosol]
   Genes: WP_051106590.1

41. L-Cysteinylglycine (Cys-Gly) transport via ABC system (periplasm)
   ATP [cytosol] + H2O [cytosol] + Cys-Gly [periplasm] → ADP [cytosol] + Cys-Gly [cytosol] + H+ [cytosol] + Phosphate [cytosol]
   Genes: WP_005892542.1 and WP_005892544.1 and WP_005911941.1 and WP_005911944.1 and WP_005914371.1

42. Choline transport via proton symport (periplasm)
   Choline [periplasm] + H+ [periplasm] → Choline [cytosol] + H+ [cytosol]
   Genes: WP_005904057.1

43. Chitobiose transport via PEP:Pyr PTS (periplasm)
   Phosphoenolpyruvate [cytosol] + N,N'-diacetylchitobiose [periplasm] → Diacetylchitobiose-6-phosphate [cytosol] + Pyruvate [cytosol]
   Genes: WP_005906808.1

44. CO2 transporter via diffusion (periplasm)
   CO2 [periplasm] ⇌ CO2 [cytosol]
   Genes: none (spontaneous)

45. L-carnitine transport via ABC system (periplasm)
   ATP [cytosol] + H2O [cytosol] + L-Carnitine [periplasm] → ADP [cytosol] + L-Carnitine [cytosol] + H+ [cytosol] + Phosphate [cytosol]
   Genes: WP_005902224.1 and WP_005902225.1 and WP_005902226.1

46. L-carnitine outward transport (H+ antiport)
   L-Carnitine [periplasm] + H+ [periplasm] ⇌ L-Carnitine [cytosol] + H+ [cytosol]
   Genes: WP_005902424.1

47. D-carnitine transport via ABC system (periplasm)
   ATP [cytosol] + H2O [cytosol] + D-Carnitine [periplasm] → ADP [cytosol] + D-Carnitine [cytosol] + H+ [cytosol] + Phosphate [cytosol]
   Genes: WP_005902224.1 and WP_005902225.1 and WP_005902226.1

48. D-carnitine outward transport (H+ antiport)
   D-Carnitine [periplasm] + H+ [periplasm] ⇌ D-Carnitine [cytosol] + H+ [cytosol]
   Genes: WP_005902424.1

49. Chromate transport via ABC system (periplasm)
   ATP [cytosol] + H2O [cytosol] + Chromate [periplasm] → ADP [cytosol] + H+ [cytosol] + Phosphate [cytosol] + Chromate [cytosol]
   Genes: WP_005891744.1 and WP_005891747.1 and WP_005891749.1 and WP_005891755.1

50. Crotonobetaine transport via ABC system (periplasm)
   ATP [cytosol] + H2O [cytosol] + Crotonobetaine [periplasm] → ADP [cytosol] + Crotonobetaine [cytosol] + H+ [cytosol] + Phosphate [cytosol]
   Genes: WP_005902224.1 and WP_005902225.1 and WP_005902226.1

51. Cronobetaine outward transport (H+ antiport)
   Crotonobetaine [periplasm] + H+ [periplasm] ⇌ Crotonobetaine [cytosol] + H+ [cytosol]
   Genes: WP_005902424.1

52. Cyanate transport via proton symport (periplasm)
   Cyanate [periplasm] + H+ [periplasm] → Cyanate [cytosol] + H+ [cytosol]
   Genes: WP_040319089.1

53. D-cysteine uptake via ABC system (periplasm)
   ATP [cytosol] + H2O [cytosol] + D-Cysteine [periplasm] → ADP [cytosol] + D-Cysteine [cytosol] + H+ [cytosol] + Phosphate [cytosol]

54. Dihydroxyacetone transport via facilitated diffusion (periplasm)
   Dihydroxyacetone [periplasm] ⇌ Dihydroxyacetone [cytosol]

55. D-lactate transport via proton symport (periplasm)
   H+ [periplasm] + D-Lactate [periplasm] ⇌ H+ [cytosol] + D-Lactate [cytosol]
   Genes: WP_005908421.1

56. Deoxy D ribose transport via proton symport periplasm
   H+ [periplasm] + Deoxyribose [periplasm] ⇌ H+ [cytosol] + Deoxyribose [cytosol]

57. Ethanol reversible transport via diffusion (periplasm)
   Ethanol [periplasm] ⇌ Ethanol [cytosol]
   Genes: none (spontaneous)

58. Fructose-6-phosphate transport via phosphate antiport (periplasm)
   2 Phosphate [cytosol] + D-Fructose 6-phosphate [periplasm] → D-Fructose 6-phosphate [cytosol] + 2 Phosphate [periplasm]
   Genes: WP_005904421.1

59. Fatty-acid--CoA ligase (isobutanoate transport via vectoral Co-A coupling)
   ATP [cytosol] + CoA [cytosol] + H+ [periplasm] + Isobutyrate [periplasm] → AMP [cytosol] + H+ [cytosol] + Diphosphate [cytosol] + Isobutyryl-CoA [cytosol]

60. Formaldehyde transport via diffusion (periplasm)
   Formaldehyde [periplasm] ⇌ Formaldehyde [cytosol]
   Genes: none (spontaneous)

61. Iron (II) transport via ABC system (GTP) (periplasm)
   GTP [cytosol] + H2O [cytosol] + Fe2+ [periplasm] → Fe2+ [cytosol] + GDP [cytosol] + H+ [cytosol] + Phosphate [cytosol]
   Genes: WP_005907895.1

62. Iron (III) transport via ABC system (GTP) (periplasm)
   GTP [cytosol] + H2O [cytosol] + Fe3+ [periplasm] → Fe3+ [cytosol] + GDP [cytosol] + H+ [cytosol] + Phosphate [cytosol]
   Genes: WP_005907895.1

63. Enterochelin transport2 via ABC system periplasm
   ATP [cytosol] + Enterochelin [cytosol] + H2O [cytosol] → ADP [cytosol] + H+ [cytosol] + Phosphate [cytosol] + Enterochelin [periplasm]
   Genes: WP_005895937.1

64. D-fructuronate transport via proton symport, reversible (periplasm)
   D-Fructuronate [periplasm] + H+ [periplasm] ⇌ D-Fructuronate [cytosol] + H+ [cytosol]
   Genes: WP_005905689.1

65. Fumarate transport via proton symport (2 H) (periplasm)
   Fumarate [periplasm] + 2 H+ [periplasm] → Fumarate [cytosol] + 2 H+ [cytosol]
   Genes: WP_051106590.1

66. Succinate:fumarate antiporter (periplasm)
   Succinate [cytosol] + Fumarate [periplasm] ⇌ Fumarate [cytosol] + Succinate [periplasm]
   Genes: WP_005894350.1 or WP_005901657.1 or WP_005906250.1

67. Succinate transport via proton symport (2 H) (periplasm)
   2 H+ [periplasm] + Succinate [periplasm] → 2 H+ [cytosol] + Succinate [cytosol]
   Genes: WP_051106590.1

68. Succintate transport via proton symport (3 H) (periplasm)
   3 H+ [periplasm] + Succinate [periplasm] → 3 H+ [cytosol] + Succinate [cytosol]
   Genes: WP_005894350.1 or WP_005901657.1

69. Fumarate transport via proton symport (3 H) (periplasm)
   Fumarate [periplasm] + 3 H+ [periplasm] → Fumarate [cytosol] + 3 H+ [cytosol]
   Genes: WP_005894350.1 or WP_005901657.1 or WP_005906250.1

70. Sn-glycerol-3-phosphocholine transport via ABC system (periplasm)
   ATP [cytosol] + H2O [cytosol] + Sn-Glycero-3-phosphocholine [periplasm] → ADP [cytosol] + Sn-Glycero-3-phosphocholine [cytosol] + H+ [cytosol] + Phosphate [cytosol]

71. Sn-glycerol-3-phosphoethanolamine transport via ABC system (periplasm)
   ATP [cytosol] + H2O [cytosol] + Sn-Glycero-3-phospho-1-inositol [periplasm] → ADP [cytosol] + Sn-Glycero-3-phospho-1-inositol [cytosol] + H+ [cytosol] + Phosphate [cytosol]

72. Sn-glycerol-3-phosphoserine transport via ABC system (periplasm)
   ATP [cytosol] + H2O [cytosol] + Glycerophosphoserine [periplasm] → ADP [cytosol] + Glycerophosphoserine [cytosol] + H+ [cytosol] + Phosphate [cytosol]

73. Glucose-6-phosphate transport via phosphate antiport (periplasm)
   2 Phosphate [cytosol] + D-Glucose 6-phosphate [periplasm] → D-Glucose 6-phosphate [cytosol] + 2 Phosphate [periplasm]
   Genes: WP_005904421.1

74. D-galactose transport via ABC system (periplasm), EC 3.6.3.17
   ATP [cytosol] + H2O [cytosol] + D-Galactose [periplasm] → ADP [cytosol] + D-Galactose [cytosol] + H+ [cytosol] + Phosphate [cytosol]
   Genes: (WP_005890705.1 and WP_005890708.1 and WP_005890710.1) or (WP_005893653.1 and WP_005893655.1 and WP_005893657.1 and WP_005893660.1)

75. D-galacturonate transport via proton symport, reversible (periplasm)
   D-Galacturonate [periplasm] + H+ [periplasm] ⇌ D-Galacturonate [cytosol] + H+ [cytosol]

76. D-Glucosamine 6-phosphate transport via phosphate antiport (periplasm)
   2 Phosphate [cytosol] + D-Glucosamine 6-phosphate [periplasm] → D-Glucosamine 6-phosphate [cytosol] + 2 Phosphate [periplasm]
   Genes: WP_005904421.1

77. D-glucose transport via ABC system (periplasm), EC 3.6.3.17
   ATP [cytosol] + H2O [cytosol] + D-Glucose [periplasm] → ADP [cytosol] + D-Glucose [cytosol] + H+ [cytosol] + Phosphate [cytosol]
   Genes: WP_005890705.1 and WP_005890708.1 and WP_005890710.1

78. D-gluconate transport via proton symport, reversible (periplasm)
   D-Gluconate [periplasm] + H+ [periplasm] ⇌ D-Gluconate [cytosol] + H+ [cytosol]
   Genes: WP_005890784.1 or WP_005905689.1

79. D-glucose transport via PEP:Pyr PTS (periplasm)
   Phosphoenolpyruvate [cytosol] + D-Glucose [periplasm] → D-Glucose 6-phosphate [cytosol] + Pyruvate [cytosol]
   Genes: (WP_005303128.1 and WP_005906805.1) or (WP_005303128.1 and WP_005892031.1 and WP_005906805.1) or (WP_005303128.1 and WP_005892031.1 and WP_005906805.1 and WP_005906808.1) or (WP_005303128.1 and WP_005906805.1 and WP_005906808.1 and WP_005909970.1)

80. L-glutamate transport via ABC system (periplasm), EC 3.6.3.21
   ATP [cytosol] + H2O [cytosol] + L-Glutamate [periplasm] → ADP [cytosol] + L-Glutamate [cytosol] + H+ [cytosol] + Phosphate [cytosol]
   Genes: WP_005897150.1 and WP_005897152.1 and WP_005897156.1 and WP_005897158.1

81. L-glutamate transport via proton symport, reversible (periplasm)
   L-Glutamate [periplasm] + H+ [periplasm] ⇌ L-Glutamate [cytosol] + H+ [cytosol]
   Genes: WP_051106590.1

82. Na+/glutamate symport (periplasm)
   L-Glutamate [periplasm] + Sodium [periplasm] → L-Glutamate [cytosol] + Sodium [cytosol]
   Genes: WP_005900308.1

83. Glyceraldehyde facilitated diffusion (periplasm)
   D-Glyceraldehyde [periplasm] ⇌ D-Glyceraldehyde [cytosol]
   Genes: WP_005901753.1

84. Glycine betaine transport via proton symport (periplasm)
   Glycine betaine [periplasm] + H+ [periplasm] → Glycine betaine [cytosol] + H+ [cytosol]

85. Sn-Glycerol 2-phosphate transport via ABC system (periplasm)
   ATP [cytosol] + H2O [cytosol] + Glycerol 2-phosphate [periplasm] → ADP [cytosol] + Glycerol 2-phosphate [cytosol] + H+ [cytosol] + Phosphate [cytosol]

86. Glycerol-3-phosphate : phosphate antiporter (periplasm)
   Phosphate [cytosol] + Glycerol 3-phosphate [periplasm] → Glycerol 3-phosphate [cytosol] + Phosphate [periplasm]
   Genes: WP_005901756.1

87. Glycolate transport via proton symport, reversible (periplasm)
   Glycolate [periplasm] + H+ [periplasm] ⇌ Glycolate [cytosol] + H+ [cytosol]
   Genes: WP_005908421.1

88. Glycerol transport via channel (periplasm)
   Glycerol [cytosol] ⇌ Glycerol [periplasm]
   Genes: WP_005901753.1 (can also be spontaneous)

89. Glycine transport in via sodium symport (periplasm)
   Glycine [periplasm] + Sodium [periplasm] → Glycine [cytosol] + Sodium [cytosol]
   Genes: WP_005907861.1

90. Glutathione export via ABC system (cytoplasm to periplasm)
   ATP [cytosol] + Reduced glutathione [cytosol] + H2O [cytosol] → ADP [cytosol] + H+ [cytosol] + Phosphate [cytosol] + Reduced glutathione [periplasm]
   Genes: WP_005895936.1 or (WP_005902913.1 and WP_005902915.1)

91. Guanine transport in via proton symport (periplasm)
   Guanine [periplasm] + H+ [periplasm] → Guanine [cytosol] + H+ [cytosol]
   Genes: WP_005907961.1

92. H2O transport via diffusion (periplasm)
   H2O [periplasm] ⇌ H2O [cytosol]
   Genes: WP_005909414.1 (can also be spontaneous)

93. H2s transport (periplasm)
   Hydrogen sulfide [cytosol] → Hydrogen sulfide [periplasm]
   Genes: none (spontaneous)

94. Hydrogen transport diffusion (periplasm)
   H2 [periplasm] ⇌ H2 [cytosol]
   Genes: none (spontaneous)

95. Hexanoate transport via proton symport, reversible (periplasm)
   H+ [periplasm] + Hexanoate (n-C6:0) [periplasm] ⇌ H+ [cytosol] + Hexanoate (n-C6:0) [cytosol]

96. L-histidine transport via ABC system (periplasm), EC 3.6.3.21
   ATP [cytosol] + H2O [cytosol] + L-Histidine [periplasm] → ADP [cytosol] + H+ [cytosol] + L-Histidine [cytosol] + Phosphate [cytosol]
   Genes: WP_005897150.1 and WP_005897152.1 and WP_005897156.1 and WP_005897158.1

97. L-histidine reversible transport via proton symport (periplasm)
   H+ [periplasm] + L-Histidine [periplasm] ⇌ H+ [cytosol] + L-Histidine [cytosol]
   Genes: WP_005907584.1

98. L-homoserineserine efflux via proton symport
   L-Homoserine [cytosol] + H+ [periplasm] → H+ [cytosol] + L-Homoserine [periplasm]
   Genes: WP_005909781.1 or WP_040319314.1

99. 3-(3-hydroxyphenyl)propionate transport via proton symport, reversible (periplasm)
   3-(3-hydroxy-phenyl)propionate [periplasm] + H+ [periplasm] ⇌ 3-(3-hydroxy-phenyl)propionate [cytosol] + H+ [cytosol]
   Genes: WP_040319150.1

100. L-isoleucine transport via ABC system (periplasm)
   ATP [cytosol] + H2O [cytosol] + L-Isoleucine [periplasm] → ADP [cytosol] + H+ [cytosol] + L-Isoleucine [cytosol] + Phosphate [cytosol]
   Genes: (WP_005897150.1 and WP_005897152.1 and WP_005897156.1 and WP_005897158.1) or (WP_005897969.1 and WP_005897971.1 and WP_005897973.1 and WP_005897975.1 and WP_005897977.1)

101. L-isoleucine reversible transport via proton symport (periplasm)
   H+ [periplasm] + L-Isoleucine [periplasm] ⇌ H+ [cytosol] + L-Isoleucine [cytosol]
   Genes: WP_040318879.1

102. KDO(2)-lipid IV A transport via ABC system (periplasm)
   ATP [cytosol] + H2O [cytosol] + KDO(2)-lipid IV(A) [cytosol] → ADP [cytosol] + H+ [cytosol] + Phosphate [cytosol] + KDO(2)-lipid IV(A) [periplasm]
   Genes: WP_005895937.1 or WP_005898120.1

103. L-alanyl-L-glutamate transport in via proton symport (periplasm)
   L-alanine-L-glutamate [periplasm] + H+ [periplasm] → L-alanine-L-glutamate [cytosol] + H+ [cytosol]

104. L-leucine transport via ABC system (periplasm)
   ATP [cytosol] + H2O [cytosol] + L-Leucine [periplasm] → ADP [cytosol] + H+ [cytosol] + L-Leucine [cytosol] + Phosphate [cytosol]
   Genes: (WP_005897150.1 and WP_005897152.1 and WP_005897156.1 and WP_005897158.1) or (WP_005897971.1 and WP_005897973.1 and WP_005897975.1 and WP_005897977.1) or (WP_005897969.1 and WP_005897971.1 and WP_005897973.1 and WP_005897975.1 and WP_005897977.1)

105. L-leucine reversible transport via proton symport (periplasm)
   H+ [periplasm] + L-Leucine [periplasm] ⇌ H+ [cytosol] + L-Leucine [cytosol]
   Genes: WP_040318879.1

106. Lipoate transport via proton symport (periplasm)
   H+ [periplasm] + Lipoate [periplasm] → H+ [cytosol] + Lipoate [cytosol]

107. L-lactate reversible transport via proton symport (periplasm)
   H+ [periplasm] + L-Lactate [periplasm] ⇌ H+ [cytosol] + L-Lactate [cytosol]
   Genes: WP_005908421.1

108. D-Malate transport via proton symport (2 H) (periplasm)
   2 H+ [periplasm] + D-Malate [periplasm] → 2 H+ [cytosol] + D-Malate [cytosol]
   Genes: WP_051106590.1

109. Malate transport via proton symport (2 H) (periplasm)
   2 H+ [periplasm] + L-Malate [periplasm] → 2 H+ [cytosol] + L-Malate [cytosol]
   Genes: WP_051106590.1

110. Malate transport via proton symport (3 H) (periplasm)
   3 H+ [periplasm] + L-Malate [periplasm] → 3 H+ [cytosol] + L-Malate [cytosol]
   Genes: WP_005894350.1 or WP_005901657.1

111. Maltose transport via ABC system (periplasm), EC 3.6.3.19
   ATP [cytosol] + H2O [cytosol] + Maltose [periplasm] → ADP [cytosol] + H+ [cytosol] + Maltose [cytosol] + Phosphate [cytosol]
   Genes: WP_005901626.1 and WP_005903629.1 and WP_005903630.1 and WP_005903631.1

112. Maltohexaose transport via ABC system (periplasm)
   ATP [cytosol] + H2O [cytosol] + Maltohexaose [periplasm] → ADP [cytosol] + H+ [cytosol] + Maltohexaose [cytosol] + Phosphate [cytosol]
   Genes: WP_005901626.1 and WP_005903629.1 and WP_005903630.1 and WP_005903631.1

113. Maltopentaose transport via ABC system (periplasm)
   ATP [cytosol] + H2O [cytosol] + Maltopentaose [periplasm] → ADP [cytosol] + H+ [cytosol] + Maltopentaose [cytosol] + Phosphate [cytosol]
   Genes: WP_005901626.1 and WP_005903629.1 and WP_005903630.1 and WP_005903631.1

114. Maltotriose transport via ABC system (periplasm), EC 3.6.3
   ATP [cytosol] + H2O [cytosol] + Maltotriose [periplasm] → ADP [cytosol] + H+ [cytosol] + Maltotriose [cytosol] + Phosphate [cytosol]
   Genes: WP_005901626.1 and WP_005903629.1 and WP_005903630.1 and WP_005903631.1

115. Maltotetraose transport via ABC system (periplasm), EC 3.6.3
   ATP [cytosol] + H2O [cytosol] + Maltotetraose [periplasm] → ADP [cytosol] + H+ [cytosol] + Maltotetraose [cytosol] + Phosphate [cytosol]
   Genes: WP_005901626.1 and WP_005903629.1 and WP_005903630.1 and WP_005903631.1

116. Mannose-6-phosphate transport via phosphate antiport (periplasm)
   2 Phosphate [cytosol] + D-Mannose 6-phosphate [periplasm] → D-Mannose 6-phosphate [cytosol] + 2 Phosphate [periplasm]
   Genes: WP_005904421.1